# Nucleotide metabolism > purines > catabolism > NSH1-NSH2 nucleoside hydrolase heterodimer > component NSH1

Organism: Vanilla planifolia
Source: MapMan bin assignment (PLAZA 5.0)

Genes assigned to this bin (1):
- HPP92_013807

Identifier: 6.1.5.3.1
Parent bin: Nucleotide metabolism > purines > catabolism > NSH1-NSH2 nucleoside hydrolase heterodimer
